One subsystem of EMBL GEMs Lysobacter capsici 55, a genome-scale metabolic model of Lysobacter capsici 55: 6 reactions and 8 genes.
The model file names no subsystems; reactions are grouped by the subsystem or pathway that their identifiers have in BiGG, VMH, KEGG or MetaCyc, so a group may be only a fragment of its pathway.

1. 4 hydroxybenzoate NADPHoxygen oxidoreductase  3 hydroxylating, EC 1.14.13.33
   4-Hydroxybenzoate + H+ + NADPH + O2 -> H2O + NADP+ + 3,4-Dihydroxybenzoate  (cytosol)
   Genes: WP_046655570.1

2. Protocatechuate 3 4 dioxygenase, EC 1.13.11.3
   O2 + 3,4-Dihydroxybenzoate -> 2 H+ + Cis,cis-Butadiene-1,2,4-tricarboxylate  (cytosol)
   Genes: WP_057920803.1 and WP_057920804.1

3. MUCCY kt, EC 5.5.1.2
   H+ + Cis,cis-Butadiene-1,2,4-tricarboxylate -> 4-Carboxymuconolactone  (cytosol)
   Genes: WP_057920805.1

4. 3-oxoadipate enol-lactone hydrolase, EC 3.1.1.24
   H2O + 5-Oxo-4,5-dihydrofuran-2-acetate -> H+ + 3-Oxoadipate  (cytosol)
   Genes: WP_057921553.1 or WP_082648316.1

5. 3-oxoadipate CoA-transferase, EC 2.8.3.6
   Succinyl-CoA + 3-Oxoadipate -> 3-Oxoadipyl-CoA + Succinate  (cytosol)

6. Vanillateoxygen oxidoreductase  demethylating, EC 1.14.13.82
   H+ + NADH + O2 + Vanillate -> Formaldehyde + H2O + NAD+ + 3,4-Dihydroxybenzoate  (cytosol)
   Genes: WP_082648784.1 and WP_082648798.1

Subsystem: Aromatic Compounds Degradation, B Ketoadipate pathway